suberin monomers biosynthesis

Organism: Catharanthus roseus
Source: CroseusCyc enzyme list, placed on PMN pathways by enzyme name (computationally predicted pathway/genome database)

Steps:
1. L-phenylalanine => trans-cinnamate + ammonium (EC 4.3.1.25, 4.3.1.24; PHENYLALANINE-AMMONIA-LYASE-RXN)
   enzyme: phenylalanine ammonia-lyase, encoded by CRO_130683, CRO_126857, CRO_111356
2. H+ + trans-cinnamate + dioxygen + NADPH => H2O + NADP+ + 4-coumarate (EC 1.14.13.11; TRANS-CINNAMATE-4-MONOOXYGENASE-RXN)
   enzyme: cinnamate 4-hydroxylase, encoded by CRO_108216, CRO_133910
3. H+ + 4-coumarate + NADPH + dioxygen => trans-caffeate + H2O + NADP+ (EC 1.14.14.96; RXN-1103)
   no enzyme is linked to this step in the database
4. trans-caffeate + coenzyme A + ATP => (E)-caffeoyl-CoA + AMP + diphosphate (EC 6.2.1.12; RXN-1126)
   no enzyme is linked to this step in the database
5. S-adenosyl-L-methionine + (E)-caffeoyl-CoA => H+ + feruloyl-CoA + S-adenosyl-L-homocysteine (EC 2.1.1.104; CAFFEOYL-COA-O-METHYLTRANSFERASE-RXN)
   enzyme: caffeoyl-CoA O-methyltransferase, encoded by CRO_113355, CRO_110904, CRO_134472, CRO_134473, CRO_134477
6. S-adenosyl-L-methionine + trans-caffeate => H+ + ferulate + S-adenosyl-L-homocysteine (EC 2.1.1.68; RXN-1104)
   enzyme: caffeate O-methyltransferase, encoded by CRO_133962, CRO_133966, CRO_133971, CRO_133974, CRO_133976, CRO_112287, CRO_138179, CRO_123024, CRO_125237, CRO_109095, CRO_134472, CRO_134473, CRO_134477, CRO_101315, CRO_107102, CRO_125267
   follows step 3
7. ferulate + ATP + coenzyme A => feruloyl-CoA + AMP + diphosphate (EC 6.2.1.34; 6.2.1.34-RXN)
   no enzyme is linked to this step in the database
8. feruloyl-CoA + tyramine => H+ + N-feruloyltyramine + coenzyme A (EC 2.3.1.110; TYRAMINE-N-FERULOYLTRANSFERASE-RXN)
   enzyme: feruloyl-CoA:tyramine N-(hydroxycinnamoyl)transferase, encoded by CRO_134622
   follows step 5
9. oleoyl-CoA + H2O => H+ + oleate + coenzyme A (EC 3.1.2.2; RXN-9666)
   no enzyme is linked to this step in the database
10. oleate + dioxygen + a reduced [NADPH-hemoprotein reductase] => 18-hydroxyoleate + an oxidized [NADPH-hemoprotein reductase] + H2O (EC 1.14.14.80; RXN-16400)
   no enzyme is linked to this step in the database
11. 18-hydroxyoleate + NADP+ => 18-oxo-oleate + NADPH + H+ (EC 1.1.1; RXN-16416)
   enzyme: 18-hydroxyoleate dehydrogenase, encoded by CRO_137995, CRO_132041, CRO_123683
12. 18-oxo-oleate + NADP+ + H2O => α,ω-9Z-octadecenedioate + NADPH + 2 H+ (EC 1.2.1; RXN-16417)
   no enzyme is linked to this step in the database
13. α,ω-9Z-octadecenedioate + coenzyme A + ATP => ω-carboxy-(9Z)-octadec-9-enoyl-CoA + diphosphate + AMP (EC 6.2.1.3; RXN-16418)
   no enzyme is linked to this step in the database
14. palmitoyl-CoA + H2O => H+ + palmitate + coenzyme A (EC 3.1.2.2; PALMITOYL-COA-HYDROLASE-RXN)
   enzyme: palmitoyl-CoA thioesterase, encoded by CRO_117302, CRO_112651, CRO_125659, CRO_127380
15. palmitate + dioxygen + a reduced [NADPH-hemoprotein reductase] => 16-hydroxypalmitate + an oxidized [NADPH-hemoprotein reductase] + H2O (EC 1.14.14.80; RXN-16398)
   no enzyme is linked to this step in the database
16. 16-hydroxypalmitate + coenzyme A + ATP => 16-hydroxypalmitoyl-CoA + diphosphate + AMP (EC 6.2.1.3; RXN-16389)
   no enzyme is linked to this step in the database
17. docosanoyl-CoA + NADPH + dioxygen + H+ => 22-hydroxy-docosanoyl-CoA + NADP+ + H2O (EC 1.14.13; RXN-12155)
   no enzyme is linked to this step in the database
18. 22-hydroxy-docosanoyl-CoA + NADP+ => 22-oxo-docosanoyl-CoA + NADPH + H+ (EC 1.1.1; RXN-12156)
   no enzyme is linked to this step in the database
19. 22-oxo-docosanoyl-CoA + NADP+ + H2O => 22-carboxy-docosanoyl-CoA + NADPH + 2 H+ (EC 1.2.1; RXN-12157)
   no enzyme is linked to this step in the database

Genes (31): CRO_130683, CRO_126857, CRO_111356, CRO_108216, CRO_133910, CRO_113355, CRO_110904, CRO_134472, CRO_134473, CRO_134477, CRO_133962, CRO_133966, CRO_133971, CRO_133974, CRO_133976, CRO_112287, CRO_138179, CRO_123024, CRO_125237, CRO_109095, CRO_101315, CRO_107102, CRO_125267, CRO_134622, CRO_137995, CRO_132041, CRO_123683, CRO_117302, CRO_112651, CRO_125659, CRO_127380

Identifier: PWY-1121
Pathway class: Metabolic Clusters; Plant Cell Structures
Linked pathways: docosanoyl-CoA -> very long chain fatty acid biosynthesis; palmitoyl-CoA -> palmitate biosynthesis II (bacteria and plants); oleoyl-CoA -> oleate biosynthesis I (plants); L-phenylalanine -> L-phenylalanine biosynthesis II
Evidence in the reference record: experimental
References: PMID 19525321

Summary (from the reference record of this pathway):
Suberin is a polymeric plant cell wall constituent mainly found in the epidermal tissues of underground plant parts. Suberin consists of two domains, a polyaromatic and a polyaliphatic domain. The polyaromatics are predominately located within the primary cell wall, and the polyaliphatics are located between the primary cell wall and the plasmalemma. The two domains are supposed to be cross-linked. The exact qualitative and quantitative composition of suberin monomers varies in different species. The major monomers found in the potato tuber polyaliphatics are ω-hydroxyacids (mainly 18-hydroxyoleate) and α,ω-diacids (mainly octadecenedioate). The monomers of the polyaromatics are hydroxycinnamic acids and derivatives. N-feruloyltyramine is a major aromatic monomer found in suberized potato tubers. In addition to the aromatics and aliphatics components, glycerol has been reported a major suberin component in potato. The role of glycerol is proposed to interlink aliphatic monomers, and possibly also to link polyaliphatics to polyaromatics, during suberin polymer assembly. The polymerization step of aromatic monomers has been shown to involve a peroxidase reaction. Note that the biosynthesis of suberin aliphatic monomers shares the same upstream reactions with cutin biosynthesis, and the biosynthesis of aromatics shares the same upstream reactions with lignin biosynthesis. Although both suberin and cutin contain aliphatic monomers, suberin differs from cutin by the chain length of aliphatic monomers, which can range from C16 to C32. The pathway depicted here represents the biosynthesis of the major suberin monomers, namely 18-hydroxyoleate, octadecenedioate, and N-feruloyltyramine, characterized in potato, as well as very long chain aliphatic monomers found in many plants.
